L-proline biosynthesis in Microbacterium mangrovi

Class: Amino-acid biosynthesis. Proteins placed by automatic annotation (unreviewed entries).

Sub-pathway: L-glutamate 5-semialdehyde from L-glutamate
Step 1 of 2: glutamate 5-kinase (EC 2.7.2.11). Genes: proB (LK09_04365, A0A0B2A9J2)
  L-glutamate + ATP = L-glutamyl 5-phosphate + ADP [RHEA:14877]
Step 2 of 2: glutamate-5-semialdehyde dehydrogenase (EC 1.2.1.41). Genes: proA (LK09_04370, A0A0B2ABJ4)
  L-glutamate 5-semialdehyde + phosphate + NADP(+) = L-glutamyl 5-phosphate + NADPH + H(+) [RHEA:19541]

Sub-pathway: L-proline from L-glutamate 5-semialdehyde
Step 1 of 1: pyrroline-5-carboxylate reductase (EC 1.5.1.2). Genes: proC (LK09_18275, A0A0B2A1D1)
  L-proline + NAD(+) = (S)-1-pyrroline-5-carboxylate + NADH + 2 H(+) [RHEA:14105]
  L-proline + NADP(+) = (S)-1-pyrroline-5-carboxylate + NADPH + 2 H(+) [RHEA:14109]

Not placed at a step:
Other members. Genes: rocD (LK09_18165, A0A0B2A2J1)
